A KEGG organism pathway
Organism: Capilliphycus salinus (Prokaryotes > Bacteria > Cyanobacteriota > Capilliphycus)
Derived from the reference map by orthology, which does not show that the pathway is active here.
Only part of this genome's gene assignments is listed here.

Reaction sequence 1 (genes listed for only part of it):
1. 5-Phospho-alpha-D-ribose 1-diphosphate + L-Glutamine => 5-Phosphoribosylamine. 5-Phosphoribosylamine + Diphosphate + L-Glutamate <=> L-Glutamine + 5-Phospho-alpha-D-ribose 1-diphosphate + H2O (R01072, EC 2.4.2.14). Catalysed by amidophosphoribosyltransferase: purF (ACL6C3_04560).
2. 5-Phosphoribosylamine => 5'-Phosphoribosylglycinamide. ATP + 5-Phosphoribosylamine + Glycine <=> ADP + Orthophosphate + 5'-Phosphoribosylglycinamide (R04144, EC 6.3.4.13). Catalysed by phosphoribosylamine---glycine ligase: purD (ACL6C3_15975).
3. 5'-Phosphoribosylglycinamide => 5'-Phosphoribosyl-N-formylglycinamide. 10-Formyltetrahydrofolate + 5'-Phosphoribosylglycinamide <=> Tetrahydrofolate + 5'-Phosphoribosyl-N-formylglycinamide (R04325, EC 2.1.2.2). Catalysed by phosphoribosylglycinamide formyltransferase 1: purN (ACL6C3_04210).
4. 5'-Phosphoribosyl-N-formylglycinamide => 2-(Formamido)-N1-(5'-phosphoribosyl)acetamidine. ATP + 5'-Phosphoribosyl-N-formylglycinamide + L-Glutamine + H2O <=> ADP + Orthophosphate + 2-(Formamido)-N1-(5'-phosphoribosyl)acetamidine + L-Glutamate (R04463, EC 6.3.5.3). Catalysed by phosphoribosylformylglycinamidine synthase subunit PurS: purS (ACL6C3_01190); phosphoribosylformylglycinamidine synthase subunit PurQ / glutaminase: purQ (ACL6C3_01185); phosphoribosylformylglycinamidine synthase subunit PurL: purL (ACL6C3_30315).
5. 2-(Formamido)-N1-(5'-phosphoribosyl)acetamidine => Aminoimidazole ribotide. ATP + 2-(Formamido)-N1-(5'-phosphoribosyl)acetamidine <=> ADP + Orthophosphate + Aminoimidazole ribotide (R04208, EC 6.3.3.1). Catalysed by phosphoribosylformylglycinamidine cyclo-ligase: purM (ACL6C3_00895).
6. Aminoimidazole ribotide => 5-Carboxyamino-1-(5-phospho-D-ribosyl)imidazole. Reaction R07404.
7. 5-Carboxyamino-1-(5-phospho-D-ribosyl)imidazole <=> 1-(5-Phospho-D-ribosyl)-5-amino-4-imidazolecarboxylate (R07405, EC 5.4.99.18). Catalysed by 5-(carboxyamino)imidazole ribonucleotide mutase: purE (ACL6C3_16995).
8. 1-(5-Phospho-D-ribosyl)-5-amino-4-imidazolecarboxylate <=> 1-(5'-Phosphoribosyl)-5-amino-4-(N-succinocarboxamide)-imidazole. ATP + 1-(5-Phospho-D-ribosyl)-5-amino-4-imidazolecarboxylate + L-Aspartate <=> ADP + Orthophosphate + 1-(5'-Phosphoribosyl)-5-amino-4-(N-succinocarboxamide)-imidazole (R04591, EC 6.3.2.6). Catalysed by phosphoribosylaminoimidazole-succinocarboxamide synthase: purC (ACL6C3_22705).
9. 1-(5'-Phosphoribosyl)-5-amino-4-(N-succinocarboxamide)-imidazole <=> 1-(5'-Phosphoribosyl)-5-amino-4-imidazolecarboxamide. 1-(5'-Phosphoribosyl)-5-amino-4-(N-succinocarboxamide)-imidazole <=> Fumarate + 1-(5'-Phosphoribosyl)-5-amino-4-imidazolecarboxamide (R04559, EC 4.3.2.2). Catalysed by adenylosuccinate lyase: purB (ACL6C3_06325).
10. 1-(5'-Phosphoribosyl)-5-amino-4-imidazolecarboxamide => 1-(5'-Phosphoribosyl)-5-formamido-4-imidazolecarboxamide. 10-Formyltetrahydrofolate + 1-(5'-Phosphoribosyl)-5-amino-4-imidazolecarboxamide <=> Tetrahydrofolate + 1-(5'-Phosphoribosyl)-5-formamido-4-imidazolecarboxamide (R04560, EC 2.1.2.3). Catalysed by phosphoribosylaminoimidazolecarboxamide formyltransferase / IMP cyclohydrolase: purH (ACL6C3_22540).
11. 1-(5'-Phosphoribosyl)-5-formamido-4-imidazolecarboxamide <=> IMP. IMP + H2O <=> 1-(5'-Phosphoribosyl)-5-formamido-4-imidazolecarboxamide (R01127, EC 3.5.4.10). Catalysed by phosphoribosylaminoimidazolecarboxamide formyltransferase / IMP cyclohydrolase: purH.

Reaction sequence 2 (genes listed for only part of it):
1. IMP => N6-(1,2-Dicarboxyethyl)-AMP. Reaction R01135.
2. N6-(1,2-Dicarboxyethyl)-AMP => AMP. N6-(1,2-Dicarboxyethyl)-AMP <=> Fumarate + AMP (R01083, EC 4.3.2.2). Catalysed by adenylosuccinate lyase: purB.
3. AMP <=> ADP. Reaction R00127 or R00333.
4. ADP <=> ATP. ATP + NDP <=> ADP + Nucleoside triphosphate (R00331, EC 2.7.4.6). Catalysed by nucleoside-diphosphate kinase: ndk (ACL6C3_05475).

Reaction sequence 3 (genes listed for only part of it):
1. IMP => Xanthosine 5'-phosphate. Reaction R01130.
2. Xanthosine 5'-phosphate => GMP. ATP + Xanthosine 5'-phosphate + Ammonia <=> AMP + Diphosphate + GMP (R01230, EC 6.3.5.2). Catalysed by GMP synthase (glutamine-hydrolysing): guaA (ACL6C3_27405). Alternatively: ATP + Xanthosine 5'-phosphate + L-Glutamine + H2O <=> AMP + Diphosphate + GMP + L-Glutamate (R01231, EC 6.3.5.2). Catalysed by GMP synthase (glutamine-hydrolysing): guaA.
3. GMP <=> GDP. ATP + GMP <=> ADP + GDP (R00332, EC 2.7.4.8). Catalysed by guanylate kinase: gmk (ACL6C3_21510).
4. GDP <=> GTP. ATP + GDP <=> ADP + GTP (R00330, EC 2.7.4.6). Catalysed by nucleoside-diphosphate kinase: ndk.

Reaction sequence 4 (genes listed for only part of it):
1. AMP => IMP. Reaction R00181.
2. IMP => Inosine. IMP + H2O <=> Inosine + Orthophosphate (R01126, EC 3.1.3.5). Catalysed by 5'/3'-nucleotidase: surE (ACL6C3_12310), surE (ACL6C3_29275).
3. From the substrate of step 1: AMP => Adenosine. AMP + H2O <=> Adenosine + Orthophosphate (R00183, EC 3.1.3.5). Catalysed by 5'/3'-nucleotidase: surE.
4. Adenosine => Inosine. Adenosine + H2O <=> Inosine + Ammonia (R01560, EC 3.5.4.4). Catalysed by adenosine deaminase: ACL6C3_00540; purine-nucleoside/S-methyl-5'-thioadenosine phosphorylase / adenosine deaminase: pgeF (ACL6C3_29445).
5. Inosine <=> Hypoxanthine. Inosine + Orthophosphate <=> Hypoxanthine + alpha-D-Ribose 1-phosphate (R01863, EC 2.4.2.1). Catalysed by purine-nucleoside/S-methyl-5'-thioadenosine phosphorylase / adenosine deaminase: pgeF.
6. Hypoxanthine => Xanthine. Reaction R01768 or R01769.
7. Xanthine => Urate. Reaction R02103 or R02107.

Reaction sequence 5 (genes listed for only part of it):
1. GMP => Guanosine. GMP + H2O <=> Guanosine + Orthophosphate (R01227, EC 3.1.3.5). Catalysed by 5'/3'-nucleotidase: surE.
2. Guanosine <=> Guanine. Guanosine + Orthophosphate <=> Guanine + alpha-D-Ribose 1-phosphate (R02147, EC 2.4.2.1). Catalysed by purine-nucleoside/S-methyl-5'-thioadenosine phosphorylase / adenosine deaminase: pgeF.
3. Guanine => Xanthine. Guanine + H2O <=> Xanthine + Ammonia (R01676, EC 3.5.4.3). Catalysed by guanine deaminase: guaD (ACL6C3_08260).
4. Xanthine => Urate. Reaction R02103 or R02107.

Further reactions:
* 1-(5'-Phosphoribosyl)-5-amino-4-imidazolecarboxamide <=> 5-Amino-4-imidazolecarboxyamide. 1-(5'-Phosphoribosyl)-5-amino-4-imidazolecarboxamide + Diphosphate <=> 5-Amino-4-imidazolecarboxyamide + 5-Phospho-alpha-D-ribose 1-diphosphate (R04378, EC 2.4.2.7). Catalysed by adenine phosphoribosyltransferase: ACL6C3_00580.
* dADP <=> dATP. ATP + dADP <=> ADP + dATP (R01137, EC 2.7.4.6). Catalysed by nucleoside-diphosphate kinase: ndk.
* dAMP <=> Deoxyadenosine. dAMP + H2O <=> Deoxyadenosine + Orthophosphate (R02088, EC 3.1.3.5). Catalysed by 5'/3'-nucleotidase: surE.
* Deoxyadenosine => Deoxyinosine. Deoxyadenosine + H2O <=> Deoxyinosine + Ammonia (R02556, EC 3.5.4.4). Catalysed by adenosine deaminase: ACL6C3_00540.
* AMP <=> Adenine. AMP + Diphosphate <=> Adenine + 5-Phospho-alpha-D-ribose 1-diphosphate (R00190, EC 2.4.2.7). Catalysed by adenine phosphoribosyltransferase: ACL6C3_00580.
* Adenosine <=> Adenine. Adenosine + Orthophosphate <=> Adenine + alpha-D-Ribose 1-phosphate (R01561, EC 2.4.2.1). Catalysed by purine-nucleoside/S-methyl-5'-thioadenosine phosphorylase / adenosine deaminase: pgeF.
* Xanthosine 5'-phosphate => Xanthosine. Xanthosine 5'-phosphate + H2O <=> Xanthosine + Orthophosphate (R02719, EC 3.1.3.5). Catalysed by 5'/3'-nucleotidase: surE.
* Urea => HCO3- + Ammonia. Urea + 2 H2O <=> HCO3- + 2 Ammonia (R13420, EC 3.5.1.5). Catalysed by urease subunit alpha: ureC (ACL6C3_16185); urease subunit gamma: ureA (ACL6C3_16170).
* 3',5'-Cyclic AMP => AMP. 3',5'-Cyclic AMP + H2O <=> AMP (R00191, EC 3.1.4.53). Catalysed by 3',5'-cyclic-AMP phosphodiesterase: cpdA (ACL6C3_02615).
* dGDP <=> dGTP. ATP + dGDP <=> ADP + dGTP (R01857, EC 2.7.4.6). Catalysed by nucleoside-diphosphate kinase: ndk.
* dGTP => dGMP. dGTP + H2O <=> dGMP + Diphosphate (R01855, EC 3.6.1.-). Catalysed by XTP/dITP diphosphohydrolase: rdgB (ACL6C3_25430).
* dGMP <=> Deoxyguanosine. dGMP + H2O <=> Deoxyguanosine + Orthophosphate (R01968, EC 3.1.3.5). Catalysed by 5'/3'-nucleotidase: surE.
* dGMP <=> dGDP. ATP + dGMP <=> ADP + dGDP (R02090, EC 2.7.4.8). Catalysed by guanylate kinase: gmk.
* N6-Succino-2-amino-2'-deoxyadenylate => dZMP. N6-Succino-2-amino-2'-deoxyadenylate <=> dZMP + Fumarate (R12851, EC 4.3.2.2). Catalysed by adenylosuccinate lyase: purB.
* dZMP => dZDP. dZMP + ATP <=> dZDP + ADP (R12852, EC 2.7.4.8). Catalysed by guanylate kinase: gmk.
* dZDP => dZTP. dZDP + ATP <=> dZTP + ADP (R12853, EC 2.7.4.6). Catalysed by nucleoside-diphosphate kinase: ndk.
* Guanosine 3'-diphosphate 5'-triphosphate <=> Guanosine 3',5'-bis(diphosphate). Guanosine 3'-diphosphate 5'-triphosphate + H2O <=> Guanosine 3',5'-bis(diphosphate) + Orthophosphate (R03409, EC 3.6.1.11, 3.6.1.40). Catalysed by exopolyphosphatase / guanosine-5'-triphosphate,3'-diphosphate pyrophosphatase: ACL6C3_27095.
* IDP <=> ITP. ATP + IDP <=> ADP + ITP (R00722, EC 2.7.4.6). Catalysed by nucleoside-diphosphate kinase: ndk.
* ITP => IMP. ITP + H2O <=> IMP + Diphosphate (R00720, EC 3.6.1.66). Catalysed by XTP/dITP diphosphohydrolase: rdgB.
* ADP-ribose => D-Ribose 5-phosphate. ADP-ribose + H2O <=> AMP + D-Ribose 5-phosphate (R01054, EC 3.6.1.13, 3.6.1.-). Catalysed by ADP-ribose diphosphatase: ACL6C3_24360.
* XTP => Xanthosine 5'-phosphate. XTP + H2O <=> Xanthosine 5'-phosphate + Diphosphate (R02720, EC 3.6.1.66). Catalysed by XTP/dITP diphosphohydrolase: rdgB.
* dIDP <=> dITP. ATP + dIDP <=> ADP + dITP (R03530, EC 2.7.4.6). Catalysed by nucleoside-diphosphate kinase: ndk.
* dITP => 2'-Deoxyinosine 5'-phosphate. dITP + H2O <=> 2'-Deoxyinosine 5'-phosphate + Diphosphate (R03531, EC 3.6.1.66). Catalysed by XTP/dITP diphosphohydrolase: rdgB.
* 3'-AMP => Adenosine. 3'-AMP + H2O <=> Adenosine + Orthophosphate (R01562, EC 3.1.3.6). Catalysed by 5'/3'-nucleotidase: surE.
* Guanosine 3'-phosphate => Guanosine. Guanosine 3'-phosphate + H2O <=> Guanosine + Orthophosphate (R02148, EC 3.1.3.6). Catalysed by 5'/3'-nucleotidase: surE.
* Sulfate => Adenylyl sulfate. ATP + Sulfate <=> Diphosphate + Adenylyl sulfate (R00529, EC 2.7.7.4). Catalysed by sulfate adenylyltransferase: sat (ACL6C3_05595).
* Adenylyl sulfate => 3'-Phosphoadenylyl sulfate. ATP + Adenylyl sulfate <=> ADP + 3'-Phosphoadenylyl sulfate (R00509, EC 2.7.1.25). Catalysed by adenylylsulfate kinase: cysC (ACL6C3_29660).

The pathway described above: Purine metabolism - Capilliphycus salinus
KEGG pathway csau00230
Class: Metabolism > Nucleotide metabolism

Modules complete in this genome:
* De novo purine biosynthesis, PRPP + glutamine => IMP (M00048)
* Adenine ribonucleotide biosynthesis, IMP => ADP,ATP (M00049)
